Pyridoxal phosphate biosynthesis in Adhaeretor mobilis HG15A2

Genome GCF_007741515.1 (Planctomycetota); 5 of 8 orthologous groups present.

- PdxB, 4-phosphoerythronate dehydrogenase (COG1052; EC 1.1.1.290): HG15A2_RS00040 (WP_145056610.1, 330 aa), HG15A2_RS10095 (WP_145060092.1, 325 aa)
  4-phospho-D-erythronate + NAD(+) = (R)-3-hydroxy-2-oxo-4-phosphooxybutanoate + NADH + H(+)
- dxs, Deoxyxylulose-5-phosphate synthase (COG1154; EC 2.2.1.7): HG15A2_RS18235 (WP_145062056.1, 638 aa)
  D-glyceraldehyde 3-phosphate + pyruvate + H(+) = 1-deoxy-D-xylulose 5-phosphate + CO2
- pdxA, 4-hydroxy-L-threonine phosphate dehydrogenase PdxA (COG1995; EC 1.1.1.262): HG15A2_RS18515 (WP_218932080.1, 371 aa)
  4-(phosphooxy)-L-threonine + NAD(+) = 3-amino-2-oxopropyl phosphate + CO2 + NADH
- pdxJ, Pyridoxine 5'-phosphate synthase PdxJ (COG0854; EC 2.6.99.2): HG15A2_RS11655 (WP_145060418.1, 237 aa)
  3-amino-2-oxopropyl phosphate + 1-deoxy-D-xylulose 5-phosphate = pyridoxine 5'-phosphate + phosphate + 2 H2O + H(+)
- pdxH, Pyridoxine/pyridoxamine 5'-phosphate oxidase (COG0259; EC 1.4.3.5): HG15A2_RS18960 (WP_145062278.1, 234 aa)
  (1) pyridoxamine 5'-phosphate + O2 + H2O = pyridoxal 5'-phosphate + H2O2 + NH4(+). (2) pyridoxine 5'-phosphate + O2 = pyridoxal 5'-phosphate + H2O2
Not found in this genome: pdxK (COG2240), SNZ1 (COG0214), SNZ2 (COG0311)
